One subsystem of EMBL GEMs Microbacterium testaceum StLB037, a genome-scale metabolic model of Microbacterium testaceum StLB037: 34 reactions and 22 genes.
The model file names no subsystems; reactions are grouped by the subsystem or pathway that their identifiers have in BiGG, VMH, KEGG or MetaCyc, so a group may be only a fragment of its pathway.

1. Acetoacetate transport via proton symport
   Acetoacetate [extracellular space] + H+ [extracellular space] <-> Acetoacetate [cytosol] + H+ [cytosol]

2. Acetaldehyde reversible transport
   Acetaldehyde [extracellular space] <-> Acetaldehyde [cytosol]
   Genes: none (spontaneous)

3. D arabinose reversible transport
   D Arabinose [extracellular space] <-> D Arabinose [cytosol]

4. L arganine reversible transport via proton symport
   L-Arginine [extracellular space] + H+ [extracellular space] -> L-Arginine [cytosol] + H+ [cytosol]
   Genes: WP_013585909.1 or WP_080575508.1

5. ARGtiDF
   L-Arginine [extracellular space] <-> L-Arginine [cytosol]
   Genes: WP_013584378.1

6. Benzoate transport (diffusion)
   Benzoate [extracellular space] <-> Benzoate [cytosol]
   Genes: none (spontaneous)

7. Citrate reversible transport via symport
   Citrate [extracellular space] + H+ [extracellular space] -> Citrate [cytosol] + H+ [cytosol]
   Genes: WP_013585237.1

8. CO2 transporter via diffusion
   CO2 [extracellular space] <-> CO2 [cytosol]
   Genes: none (spontaneous)

9. Cytidine transport in via sodium symport
   Cytidine [extracellular space] + Sodium [extracellular space] -> Cytidine [cytosol] + Sodium [cytosol]

10. Ethanolamine transport via diffusion  extracellular
   Ethanolamine [extracellular space] <-> Ethanolamine [cytosol]

11. D-glucose transport in via proton symport
   D-Glucose [extracellular space] + H+ [extracellular space] -> D-Glucose [cytosol] + H+ [cytosol]
   Genes: WP_013586289.1

12. Glyceraldehyde facilitated diffusion
   D-Glyceraldehyde [extracellular space] <-> D-Glyceraldehyde [cytosol]
   Genes: WP_013583491.1

13. Glycerol transport via channel
   Glycerol [cytosol] <-> Glycerol [extracellular space]
   Genes: WP_013583491.1

14. Guanine reversible transport via proton symport
   Guanine [extracellular space] + H+ [extracellular space] -> Guanine [cytosol] + H+ [cytosol]
   Genes: WP_013583806.1

15. H2O transport via diffusion
   H2O [extracellular space] <-> H2O [cytosol]
   Genes: none (spontaneous)

16. H2St
   Hydrogen sulfide [extracellular space] <-> Hydrogen sulfide [cytosol]
   Genes: none (spontaneous)

17. Hypoxanthine reversible transport via proton symport
   H+ [extracellular space] + Hypoxanthine [extracellular space] -> H+ [cytosol] + Hypoxanthine [cytosol]
   Genes: WP_013583806.1

18. L-idonate transport via proton symport, reversible, EC 3.6.3
   H+ [extracellular space] + L-Idonate [extracellular space] <-> H+ [cytosol] + L-Idonate [cytosol]
   Genes: WP_013586056.1

19. Potassium reversible transport  via proton symport
   H+ [extracellular space] + Potassium [extracellular space] -> H+ [cytosol] + Potassium [cytosol]
   Genes: WP_013585403.1 or (WP_013585403.1 and WP_013585404.1)

20. LYStiDF
   L-Lysine [extracellular space] <-> L-Lysine [cytosol]
   Genes: WP_013584378.1

21. Methanol diffusion
   Methanol [extracellular space] <-> Methanol [cytosol]

22. Sodium proton antiporter  HNA is 11
   Sodium [cytosol] + H+ [extracellular space] -> H+ [cytosol] + Sodium [extracellular space]
   Genes: WP_013583258.1 or WP_013584306.1 or WP_013584384.1 or WP_013584553.1 or WP_013584556.1 or WP_013584557.1 or WP_013584558.1

23. Sodium proton antiporter (H:NA is 1.5)
   2 Sodium [cytosol] + 3 H+ [extracellular space] -> 3 H+ [cytosol] + 2 Sodium [extracellular space]
   Genes: WP_013584194.1

24. Ammonia reversible transport
   Ammonium [extracellular space] <-> Ammonium [cytosol]
   Genes: WP_013586573.1 (can also be spontaneous)

25. NO transport (diffusion)
   Nitric oxide [extracellular space] <-> Nitric oxide [cytosol]

26. O2 transport  diffusion
   O2 [extracellular space] <-> O2 [cytosol]
   Genes: none (spontaneous)

27. Ornithine transport via diffusion
   Ornithine [extracellular space] <-> Ornithine [cytosol]
   Genes: WP_013584378.1

28. Pantothenate reversible transport via proton symport
   H+ [extracellular space] + (R)-Pantothenate [extracellular space] <-> H+ [cytosol] + (R)-Pantothenate [cytosol]
   Genes: WP_013585887.1

29. L proline reversible transport via proton symport
   H+ [extracellular space] + L-Proline [extracellular space] <-> H+ [cytosol] + L-Proline [cytosol]
   Genes: WP_013585583.1

30. Pyridoxine transport via diffusion
   Pyridoxine [extracellular space] <-> Pyridoxine [cytosol]

31. Succinate transport via proton symport
   H+ [extracellular space] + Succinate [extracellular space] <-> H+ [cytosol] + Succinate [cytosol]
   Genes: WP_013585330.1

32. Thymidine transport in via sodium symport
   Sodium [extracellular space] + Thymidine [extracellular space] -> Sodium [cytosol] + Thymidine [cytosol]

33. Thiamine transport in via proton symport
   H+ [extracellular space] + Thiamin [extracellular space] -> H+ [cytosol] + Thiamin [cytosol]

34. Urea transport via facilitate diffusion
   Urea [extracellular space] <-> Urea [cytosol]
   Genes: WP_013583491.1

Subsystem: Transport, extracellular